Molybdopterin biosynthesis in Allorhizobium ampelinum S4

Class: Cofactor biosynthesis. Proteins placed by automatic annotation (unreviewed entries).

Member: molybdopterin synthase (EC 2.8.1.12). Genes: moaE (Avi_1553, B9JUW7)
  2 [molybdopterin-synthase sulfur-carrier protein]-C-terminal-Gly-aminoethanethioate + cyclic pyranopterin phosphate + H2O = molybdopterin + 2 [molybdopterin-synthase sulfur-carrier protein]-C-terminal Gly-Gly + 2 H(+) [RHEA:26333]
Member: molybdopterin molybdotransferase (EC 2.10.1.1). Genes: moeA (Avi_2569, B9JX66)
  adenylyl-molybdopterin + molybdate = Mo-molybdopterin + AMP + H(+) [RHEA:35047]
Member: GTP 3',8-cyclase (EC 4.1.99.22). Genes: moaA (Avi_2072, B9JW50), moaA (Avi_7629, B9K5S4)
  GTP + AH2 + S-adenosyl-L-methionine = (8S)-3',8-cyclo-7,8-dihydroguanosine 5'-triphosphate + 5'-deoxyadenosine + L-methionine + A + H(+) [RHEA:49576]
Member: cyclic pyranopterin monophosphate synthase (EC 4.6.1.17). Genes: moaC (Avi_2568, B9JX65)
  (8S)-3',8-cyclo-7,8-dihydroguanosine 5'-triphosphate = cyclic pyranopterin phosphate + diphosphate [RHEA:49580]
Other members. Genes: moaB (Avi_0940, B9JSG6)
